NAD(+) biosynthesis in Scopus umbretta

Class: Cofactor biosynthesis. Proteins placed by automatic annotation (unreviewed entries).

Sub-pathway: nicotinamide D-ribonucleotide from 5-phospho-alpha-D-ribose 1-diphosphate and nicotinamide
Step 1 of 1: nicotinamide phosphoribosyltransferase (EC 2.4.2.12). Genes: Nampt (SCOUMB_R02095, A0A7L4HP80)
  beta-nicotinamide D-ribonucleotide + diphosphate = 5-phospho-alpha-D-ribose 1-diphosphate + nicotinamide + H(+) [RHEA:16149]

Sub-pathway: nicotinate D-ribonucleotide from nicotinate
Step 1 of 1: nicotinate phosphoribosyltransferase (EC 6.3.4.21). Genes: Naprt (SCOUMB_R04205, A0A7L4I5Y1)
  5-phospho-alpha-D-ribose 1-diphosphate + nicotinate + ATP + H2O = nicotinate beta-D-ribonucleotide + ADP + phosphate + diphosphate [RHEA:36163]

Sub-pathway: deamido-NAD(+) from nicotinate D-ribonucleotide
Step 1 of 1: nicotinate-nucleotide adenylyltransferase (EC 2.7.7.18); nicotinamide-nucleotide adenylyltransferase (EC 2.7.7.1). Genes: Nmnat1 (SCOUMB_R01511, A0A7L4I141), Nmnat3 (SCOUMB_R10067, A0A7L4IBL0)
  nicotinate beta-D-ribonucleotide + ATP + H(+) = deamido-NAD(+) + diphosphate [RHEA:22860]
  beta-nicotinamide D-ribonucleotide + ATP + H(+) = diphosphate + NAD(+) [RHEA:21360]

Not placed at a step:
Other members. Genes: Nadsyn1 (SCOUMB_R08573, A0A7L4I622)
